Organism: Pneumocystis jirovecii RU7. Proteins placed by automatic annotation (unreviewed entries).

Sub-pathway: nicotinate D-ribonucleotide from quinolinate
Step 1 of 1: nicotinate-nucleotide diphosphorylase (carboxylating) (EC 2.4.2.19). Genes: T551_00934 (A0A0W4ZTG7)
  nicotinate beta-D-ribonucleotide + CO2 + diphosphate = quinolinate + 5-phospho-alpha-D-ribose 1-diphosphate + 2 H(+) [RHEA:12733]

Sub-pathway: deamido-NAD(+) from nicotinate D-ribonucleotide
Step 1 of 1: nicotinate-nucleotide adenylyltransferase (EC 2.7.7.18); nicotinamide-nucleotide adenylyltransferase (EC 2.7.7.1). Genes: T551_00663 (A0A0W4ZUC2)
  nicotinate beta-D-ribonucleotide + ATP + H(+) = deamido-NAD(+) + diphosphate [RHEA:22860]
  beta-nicotinamide D-ribonucleotide + ATP + H(+) = diphosphate + NAD(+) [RHEA:21360]

Sub-pathway: NAD(+) from deamido-NAD(+) (L-Gln route)
Step 1 of 1: NAD(+) synthase (glutamine-hydrolyzing) (EC 6.3.5.1). Genes: T551_00465 (A0A0W4ZVH1)
  deamido-NAD(+) + L-glutamine + ATP + H2O = L-glutamate + AMP + diphosphate + NAD(+) + H(+) [RHEA:24384]

Pathway: NAD(+) biosynthesis (cofactor biosynthesis) in Pneumocystis jirovecii RU7.
